Organism: Thermosulfidibacter takaii ABI70S6. Proteins placed by automatic annotation (unreviewed entries).

Sub-pathway: 5-phospho-alpha-D-ribose 1-diphosphate from D-ribose 5-phosphate (route I)
Step 1 of 1: ribose-phosphate diphosphokinase (EC 2.7.6.1). Genes: prsA (TST_1620, A0A0S3QVQ9)
  D-ribose 5-phosphate + ATP = 5-phospho-alpha-D-ribose 1-diphosphate + AMP + H(+) [RHEA:15609]

Pathway: 5-phospho-alpha-D-ribose 1-diphosphate biosynthesis (metabolic intermediate biosynthesis) in Thermosulfidibacter takaii ABI70S6.
